Phenylacetate degradation in Fictibacillus enclensis

Class: Aromatic compound metabolism. Proteins placed by automatic annotation (unreviewed entries).

Member: phenylacetate--CoA ligase (EC 6.2.1.30). Genes: AS030_00715 (A0A0V8JFT0)
  2-phenylacetate + ATP + CoA = phenylacetyl-CoA + AMP + diphosphate [RHEA:20956]
